UDP-alpha-D-glucuronate biosynthesis in Yoonia maritima

Class: Nucleotide-sugar biosynthesis. Proteins placed by automatic annotation (unreviewed entries).

Sub-pathway: UDP-alpha-D-glucuronate from UDP-alpha-D-glucose
Step 1 of 1: UDP-glucose 6-dehydrogenase (EC 1.1.1.22). Genes: CLV80_1224 (A0A2T0VTC8), CLV80_11498 (A0A2T0VUH3), CLV80_105271 (A0A2T0VZI4)
  UDP-alpha-D-glucose + 2 NAD(+) + H2O = UDP-alpha-D-glucuronate + 2 NADH + 3 H(+) [RHEA:23596]
